Organism: Burkholderia mayonis. Proteins placed by automatic annotation (unreviewed entries).

Sub-pathway: dinitrogen from nitrate
Step 2 of 4: nitrite reductase (NO-forming) (EC 1.7.2.1). Genes: WS70_25030 (A0A1B4FMV8)
  nitric oxide + Fe(III)-[cytochrome c] + H2O = Fe(II)-[cytochrome c] + nitrite + 2 H(+) [RHEA:15233]
Step 4 of 4: nitrous-oxide reductase (EC 1.7.2.4). Genes: WS70_07640 (A0A1B4FDF4)
  N2 + 2 Fe(III)-[cytochrome c] + H2O = nitrous oxide + 2 Fe(II)-[cytochrome c] + 2 H(+) [RHEA:43108]

Pathway: nitrate reduction (denitrification) (nitrogen metabolism) in Burkholderia mayonis.
